# RNA biosynthesis > transcriptional regulation > transcription factor (S1Fa)

Organism: Glycine max
Source: MapMan bin assignment (MapMan store resource 533)

Genes assigned to this bin (4):
- LOC100305877 (DNA-binding protein S1FA)
- LOC100499820 (DNA-binding protein S1FA)
- LOC100500059 (DNA-binding protein S1FA)
- LOC100500343 (DNA-binding protein S1FA)

Identifier: 15.5.31
Parent bin: RNA biosynthesis > transcriptional regulation
